A KEGG organism pathway
Organism: Salinisphaera sp. LB1 (Prokaryotes > Bacteria > other Gammaproteobacteria > Salinisphaera)
Derived from the reference map by orthology, which does not show that the pathway is active here.

Reaction sequence 1
Step 1: L-Glutamate => L-Glutamyl 5-phosphate. ATP + L-Glutamate <=> ADP + L-Glutamyl 5-phosphate (R00239, EC 2.7.2.11). Catalysed by glutamate 5-kinase: SALB1_2813.
Step 2: L-Glutamyl 5-phosphate => L-Glutamate 5-semialdehyde. L-Glutamate 5-semialdehyde + Orthophosphate + NADP+ <=> L-Glutamyl 5-phosphate + NADPH + H+ (R03313, EC 1.2.1.41). Catalysed by glutamate-5-semialdehyde dehydrogenase: SALB1_1937.
Step 3: L-Glutamate 5-semialdehyde <=> (S)-1-Pyrroline-5-carboxylate. L-Glutamate 5-semialdehyde <=> (S)-1-Pyrroline-5-carboxylate + H2O (R03314). Non-enzymatic.
Step 4: (S)-1-Pyrroline-5-carboxylate <=> L-Proline. L-Proline + NADP+ <=> (S)-1-Pyrroline-5-carboxylate + NADPH + H+ (R01251, EC 1.5.1.2). Catalysed by pyrroline-5-carboxylate reductase: SALB1_0133.

Reaction sequence 2
Step 1: L-Proline => (S)-1-Pyrroline-5-carboxylate. L-Proline + Quinone <=> (S)-1-Pyrroline-5-carboxylate + Hydroquinone (R01253, EC 1.5.5.2). Catalysed by RHH-type transcriptional regulator, proline utilization regulon repressor / proline dehydrogenase / delta 1-pyrroline-5-carboxylate dehydrogenase: SALB1_0563, SALB1_3159.
Step 2: (S)-1-Pyrroline-5-carboxylate <=> L-Glutamate 5-semialdehyde. L-Glutamate 5-semialdehyde <=> (S)-1-Pyrroline-5-carboxylate + H2O (R03314). Non-enzymatic.
Step 3: L-Glutamate 5-semialdehyde => L-Glutamate. L-Glutamate 5-semialdehyde + NADP+ + H2O <=> L-Glutamate + NADPH + H+ (R13148, EC 1.2.1.88). Catalysed by RHH-type transcriptional regulator, proline utilization regulon repressor / proline dehydrogenase / delta 1-pyrroline-5-carboxylate dehydrogenase: SALB1_0563, SALB1_3159.

Reaction sequence 3 (genes listed for only part of it)
Step 1: L-Arginine => N2-Succinyl-L-arginine. Succinyl-CoA + L-Arginine <=> CoA + N2-Succinyl-L-arginine (R00832, EC 2.3.1.109). Catalysed by arginine N-succinyltransferase: SALB1_0833, SALB1_0834.
Step 2: N2-Succinyl-L-arginine => N2-Succinyl-L-ornithine. N2-Succinyl-L-arginine + 2 H2O <=> N2-Succinyl-L-ornithine + CO2 + 2 Ammonia (R04189, EC 3.5.3.23). Catalysed by succinylarginine dihydrolase: SALB1_0837.
Step 3: N2-Succinyl-L-ornithine => N-Succinyl-L-glutamate 5-semialdehyde. Reaction R04217. No gene is listed for this step.
Step 4: N-Succinyl-L-glutamate 5-semialdehyde => N-Succinyl-L-glutamate. N-Succinyl-L-glutamate 5-semialdehyde + NAD+ + H2O <=> N-Succinyl-L-glutamate + NADH + H+ (R05049, EC 1.2.1.71). Catalysed by succinylglutamic semialdehyde dehydrogenase: SALB1_0835.
Step 5: N-Succinyl-L-glutamate => L-Glutamate. N-Succinyl-L-glutamate + H2O <=> L-Glutamate + Succinate (R00411, EC 3.5.1.96). Catalysed by succinylglutamate desuccinylase: SALB1_0865.

Reaction sequence 4 (genes listed for only part of it)
Step 1: L-Arginine => Agmatine. L-Arginine <=> Agmatine + CO2 (R00566, EC 4.1.1.19). Catalysed by arginine decarboxylase: SALB1_2971; arginine decarboxylase: SALB1_2096.
Step 2: Agmatine => Putrescine. Reaction R01157. No gene is listed for this step.
Step 3: New starting compound: S-Adenosyl-L-methionine => S-Adenosylmethioninamine. S-Adenosyl-L-methionine + H+ <=> S-Adenosylmethioninamine + CO2 (R00178, EC 4.1.1.50). Catalysed by S-adenosylmethionine decarboxylase: SALB1_1939.
Step 4: S-Adenosylmethioninamine + Putrescine => Spermidine. S-Adenosylmethioninamine + Putrescine <=> 5'-Methylthioadenosine + Spermidine (R01920, EC 2.5.1.16). Catalysed by spermidine synthase: SALB1_2095.

Further reactions
  N4-Acetylaminobutanal => 4-Acetamidobutanoate. N4-Acetylaminobutanal + NAD+ + H2O <=> 4-Acetamidobutanoate + NADH + H+ (R05050, EC 1.2.1.3). Catalysed by aldehyde dehydrogenase (NAD+): SALB1_0840, SALB1_1965.
  gamma-L-Glutamylputrescine => gamma-Glutamyl-gamma-aminobutyraldehyde. gamma-L-Glutamylputrescine + H2O + Oxygen <=> gamma-Glutamyl-gamma-aminobutyraldehyde + Ammonia + Hydrogen peroxide (R07415, EC 1.4.3.-). Catalysed by gamma-glutamylputrescine oxidase: SALB1_1432, SALB1_1853, SALB1_1441.
  (S)-1-Pyrroline-5-carboxylate <=> L-Proline. L-Proline + NAD+ <=> (S)-1-Pyrroline-5-carboxylate + NADH + H+ (R01248, EC 1.5.1.2). Catalysed by pyrroline-5-carboxylate reductase: SALB1_0133.
  L-Ornithine => Putrescine. L-Ornithine <=> Putrescine + CO2 (R00670, EC 4.1.1.17). Catalysed by ornithine decarboxylase: SALB1_2973.
  4-Guanidinobutanamide => 4-Guanidinobutanoate. 4-Guanidinobutanamide + H2O <=> 4-Guanidinobutanoate + Ammonia (R03180, EC 3.5.1.4). Catalysed by amidase: SALB1_2714, SALB1_3592.
  4-Guanidinobutanoate <=> 4-Aminobutanoate. 4-Guanidinobutanoate + H2O <=> 4-Aminobutanoate + Urea (R01990, EC 3.5.3.7). Catalysed by guanidinobutyrase: SALB1_1069.
  Agmatine => N-Carbamoylputrescine. Agmatine + H2O <=> N-Carbamoylputrescine + Ammonia (R01416, EC 3.5.3.12). Catalysed by agmatine deiminase: SALB1_0794.
  N-Carbamoylputrescine => Putrescine. N-Carbamoylputrescine + H2O <=> Putrescine + CO2 + Ammonia (R01152, EC 3.5.1.53). Catalysed by N-carbamoylputrescine amidase: SALB1_2785, SALB1_0793.
  4-Aminobutyraldehyde => 4-Aminobutanoate. 4-Aminobutyraldehyde + NADP+ + H2O <=> 4-Aminobutanoate + NADPH + H+ (R01986, EC 1.2.1.3). Catalysed by aldehyde dehydrogenase (NAD+): SALB1_0840, SALB1_1965.
  4-Aminobutyraldehyde => 4-Aminobutanoate. 4-Aminobutyraldehyde + NAD+ + H2O <=> 4-Aminobutanoate + NADH + H+ (R02549, EC 1.2.1.19, 1.2.1.3). Catalysed by aldehyde dehydrogenase (NAD+): SALB1_0840, SALB1_1965; aminobutyraldehyde dehydrogenase: SALB1_0908.
  Putrescine => N-Acetylputrescine. Acetyl-CoA + Putrescine <=> CoA + N-Acetylputrescine (R01154, EC 2.3.1.57). Catalysed by diamine N-acetyltransferase: SALB1_2068.
  Creatinine <=> Creatine. Creatinine + H2O <=> Creatine (R01884, EC 3.5.2.10). Catalysed by creatinine amidohydrolase: SALB1_3099.
  Creatinine => N-Methylhydantoin. Creatinine + H2O <=> N-Methylhydantoin + Ammonia (R02922, EC 3.5.4.21). Catalysed by cytosine/creatinine deaminase: SALB1_1755.
  L-Glutamate 5-semialdehyde => L-Glutamate. L-Glutamate 5-semialdehyde + NAD+ + H2O <=> L-Glutamate + NADH + H+ (R00245, EC 1.2.1.88). Catalysed by RHH-type transcriptional regulator, proline utilization regulon repressor / proline dehydrogenase / delta 1-pyrroline-5-carboxylate dehydrogenase: SALB1_0563, SALB1_3159.
  (S)-1-Pyrroline-5-carboxylate => L-Glutamate. (S)-1-Pyrroline-5-carboxylate + NAD+ + 2 H2O <=> L-Glutamate + NADH + H+ (R00707, EC 1.2.1.88). Catalysed by RHH-type transcriptional regulator, proline utilization regulon repressor / proline dehydrogenase / delta 1-pyrroline-5-carboxylate dehydrogenase: SALB1_0563, SALB1_3159.
  L-1-Pyrroline-3-hydroxy-5-carboxylate => Hydroxyproline. Hydroxyproline + NAD+ <=> L-1-Pyrroline-3-hydroxy-5-carboxylate + NADH + H+ (R03291, EC 1.5.1.2). Catalysed by pyrroline-5-carboxylate reductase: SALB1_0133.
  L-1-Pyrroline-3-hydroxy-5-carboxylate => Hydroxyproline. Hydroxyproline + NADP+ <=> L-1-Pyrroline-3-hydroxy-5-carboxylate + NADPH + H+ (R03293, EC 1.5.1.2). Catalysed by pyrroline-5-carboxylate reductase: SALB1_0133.
  L-4-Hydroxyglutamate semialdehyde => L-erythro-4-Hydroxyglutamate. L-erythro-4-Hydroxyglutamate + NADH + H+ <=> L-4-Hydroxyglutamate semialdehyde + NAD+ + H2O (R05051, EC 1.2.1.88). Catalysed by RHH-type transcriptional regulator, proline utilization regulon repressor / proline dehydrogenase / delta 1-pyrroline-5-carboxylate dehydrogenase: SALB1_0563, SALB1_3159.
  L-erythro-4-Hydroxyglutamate => (4R)-4-Hydroxy-2-oxoglutarate. L-erythro-4-Hydroxyglutamate + 2-Oxoglutarate <=> (4R)-4-Hydroxy-2-oxoglutarate + L-Glutamate (R05052, EC 2.6.1.1). Catalysed by aspartate aminotransferase: SALB1_1738.
  L-1-Pyrroline-3-hydroxy-5-carboxylate => L-erythro-4-Hydroxyglutamate. L-1-Pyrroline-3-hydroxy-5-carboxylate + NAD+ + 2 H2O <=> L-erythro-4-Hydroxyglutamate + NADH + H+ (R04444, EC 1.2.1.88). Catalysed by RHH-type transcriptional regulator, proline utilization regulon repressor / proline dehydrogenase / delta 1-pyrroline-5-carboxylate dehydrogenase: SALB1_0563, SALB1_3159.
  L-1-Pyrroline-3-hydroxy-5-carboxylate => L-erythro-4-Hydroxyglutamate. L-1-Pyrroline-3-hydroxy-5-carboxylate + NADP+ + 2 H2O <=> L-erythro-4-Hydroxyglutamate + NADPH + H+ (R04445, EC 1.2.1.88). Catalysed by RHH-type transcriptional regulator, proline utilization regulon repressor / proline dehydrogenase / delta 1-pyrroline-5-carboxylate dehydrogenase: SALB1_0563, SALB1_3159.

This pathway is Arginine and proline metabolism - Salinisphaera sp. LB1.
KEGG pathway saln00330
Class: Metabolism > Amino acid metabolism

Modules complete in this genome
  Proline biosynthesis, glutamate => proline (M00015)
  Proline degradation, proline => glutamate (M00970)
